Homologous recombination - Danio rerio (zebrafish)
KEGG pathway dre03440
Organism: Danio rerio (zebrafish) (Eukaryotes > Animals > Fishes > Cypriniformes)
Derived from the reference map by orthology, which does not show that the pathway is active here.
Class: Genetic Information Processing > Replication and repair

Homologous recombination (HR) is essential for the accurate repair of DNA double-strand breaks (DSBs), potentially lethal lesions. HR takes place in the late S-G2 phase of the cell cycle and involves the generation of a single-stranded region of DNA, followed by strand invasion, formation of a Holliday junction, DNA synthesis using the intact strand as a template, branch migration and resolution. It is investigated that RecA/Rad51 family proteins play a central role. The breast cancer susceptibility protein Brca2 and the RecQ helicase BLM (Bloom syndrome mutated) are tumor suppressors that maintain genome integrity, at least in part, through HR.

[Interactions and regulation]
- Key: -> activation, -| inhibition, => induced expression, =| repressed expression, --- binding, -+- dissociation, ..> indirect effect, -/- lost interaction, ... state change.
- rad50 --- mre11a; rbbp8
- rad50 is linked to nbn (relation type not given)
- rbbp8 --- mre11a
- brip1 --- topbp1
- babam1 --- babam2; brcc3; abraxas1
- babam1 is linked to uimc1 (relation type not given)
- palb2 --- brca2
- brca2 --- sem1
- sycp3 -| brca2

[Genes]
- bard1 (100147913): BRCA1-associated RING domain protein 1 [K10683]
- brcc3 (100333845): BRCA1/BRCA2-containing complex subunit 3 [K11864; EC 3.4.19.-]
- uimc1 (100535018): BRCA1-A complex subunit RAP80 [K20775]
- sem1 (322269): 26S proteasome complex subunit SEM1 [K10881]
- rpa1 (327491): replication factor A1 [K07466]
- rpa3 (393196): replication factor A3 [K10740]
- rad54l (394119): DNA repair and recombination protein RAD54 and RAD54-like protein [K10875; EC 5.6.2.-]
- atm (403064): serine-protein kinase ATM [K04728; EC 2.7.11.1]
- rad51d (404608): RAD51-like protein 3 [K10871]
- rad51 (406487): DNA repair protein RAD51 [K04482]
- mre11a (406637): double-strand break repair protein MRE11 [K10865]
- rad51b (406721): RAD51-like protein 1 [K10869]
- mus81 (406839): crossover junction endonuclease MUS81 [K08991; EC 3.1.22.-]
- topbp1 (407679): topoisomerase (DNA) II binding protein 1 [K10728]
- babam1 (445296): BRISC and BRCA1-A complex member 1 [K20776]
- abraxas1 (449820): BRCA1-A complex subunit Abraxas [K20774]
- rad51c (450081): RAD51-like protein 2 [K10870]
- rbbp8 (503536): DNA endonuclease RBBP8 [K20773; EC 3.1.-.-]
- xrcc3 (541414): DNA-repair protein XRCC3 [K10880]
- nbn (544655): nibrin [K10867]
- babam2 (550474): BRCA1-A complex subunit BRE [K12173]
- ssbp1 (550504): single-strand DNA-binding protein [K03111]
- rad50 (553029): DNA repair protein RAD50 [K10866; EC 3.6.-.-]
- xrcc2 (553395): DNA-repair protein XRCC2 [K10879]
- rad52 (554171): DNA repair and recombination protein RAD52 [K10873]
- pold1 (556456): DNA polymerase delta catalytic subunit [K02327; EC 2.7.7.7]
- 558350
- palb2 (558923): partner and localizer of BRCA2 [K10897]
- top3a (560212): DNA topoisomerase III [K03165; EC 5.6.2.1]
- rad54b (560482): DNA repair and recombination protein RAD54B [K10877; EC 5.6.2.-]
- brca2 (566758): breast cancer 2 susceptibility protein [K08775]
- pold4 (571834): DNA polymerase delta subunit 4 [K03505]
- blm (572540): bloom syndrome protein [K10901; EC 5.6.2.4]
- rpa2 (65226): replication factor A2 [K10739]
- sycp3 (678602): synaptonemal complex protein 3 [K19528]
- pold3 (692256): DNA polymerase delta subunit 3 [K03504]
- top3b (793414): DNA topoisomerase III [K03165; EC 5.6.2.1]
- brip1 (794038): fanconi anemia group J protein [K15362; EC 5.6.2.3]
- pold2 (796456): DNA polymerase delta subunit 2 [K02328]
